Glycerol degradation via glycerol kinase pathway in Columba livia

Class: Polyol metabolism. Proteins placed by automatic annotation (unreviewed entries).

Other members. Genes: GK (A306_00009750, A0A2I0M5R5), GK5 (A306_00007679, A0A2I0MBN2)
